Tetrahydrofolate biosynthesis in Volvox carteri f. nagariensis

Class: Cofactor biosynthesis. Proteins placed by automatic annotation (unreviewed entries).

Sub-pathway: 2-amino-4-hydroxy-6-hydroxymethyl-7,8-dihydropteridine diphosphate from 7,8-dihydroneopterin triphosphate
Step 3 of 4: dihydroneopterin aldolase (EC 4.1.2.25). Genes: VOLCADRAFT_81158 (D8TW01)
  7,8-dihydroneopterin = 6-hydroxymethyl-7,8-dihydropterin + glycolaldehyde [RHEA:10540]

Sub-pathway: 4-aminobenzoate from chorismate
Step 1 of 2: aminodeoxychorismate synthase (EC 2.6.1.85). Genes: adc1 (VOLCADRAFT_56121, D8TKT9)
  chorismate + L-glutamine = 4-amino-4-deoxychorismate + L-glutamate [RHEA:11672]

Sub-pathway: 5,6,7,8-tetrahydrofolate from 7,8-dihydrofolate
Step 1 of 1: dihydrofolate reductase (EC 1.5.1.3); thymidylate synthase (EC 2.1.1.45). Genes: VOLCADRAFT_66296 (D8UB22)
  (6S)-5,6,7,8-tetrahydrofolate + NADP(+) = 7,8-dihydrofolate + NADPH + H(+) [RHEA:15009]
  dUMP + (6R)-5,10-methylene-5,6,7,8-tetrahydrofolate = 7,8-dihydrofolate + dTMP [RHEA:12104]

Not placed at a step:
Other members. Genes: VOLCADRAFT_94866 (D8U5Z6)
